# Pyrimidine metabolism - Nomia melanderi (Alkali bee)
KEGG pathway nmea00240
Organism: Nomia melanderi (Alkali bee) (Eukaryotes > Animals > Insects > Hymenoptera)
Genes are placed on KEGG's reference pathway by orthology. The organism may not use every step.
Class: Metabolism > Nucleotide metabolism

Pyrimidine degradation, uracil => beta-alanine, thymine => 3-aminoisobutanoate (module M00046, complete in this genome)
1. Uracil <=> 5,6-Dihydrouracil. 5,6-Dihydrouracil + NADP+ <=> Uracil + NADPH + H+ (R00978, EC 1.3.1.2). Catalysed by dihydropyrimidine dehydrogenase (NADP+): su(r) (116433702).
2. 5,6-Dihydrouracil <=> 3-Ureidopropionate. 5,6-Dihydrouracil + H2O <=> 3-Ureidopropionate (R02269, EC 3.5.2.2). Catalysed by dihydropyrimidinase: CRMP (116428212).
3. 3-Ureidopropionate => beta-Alanine. 3-Ureidopropionate + H2O <=> beta-Alanine + CO2 + Ammonia (R00905, EC 3.5.1.6). Catalysed by beta-ureidopropionase: pyd3 (116425752).
4. New starting compound: Thymine <=> (R)-5,6-Dihydrothymine. (R)-5,6-Dihydrothymine + NADP+ <=> Thymine + NADPH + H+ (R01415, EC 1.3.1.2). Catalysed by dihydropyrimidine dehydrogenase (NADP+): su(r).
5. (R)-5,6-Dihydrothymine <=> (R)-3-Ureidoisobutyrate. (R)-5,6-Dihydrothymine + H2O <=> (R)-3-Ureidoisobutyrate (R03055, EC 3.5.2.2). Catalysed by dihydropyrimidinase: CRMP.
6. (R)-3-Ureidoisobutyrate => (R)-3-Amino-2-methylpropanoate. (R)-3-Ureidoisobutyrate + H2O <=> (R)-3-Amino-2-methylpropanoate + CO2 + Ammonia (R04666, EC 3.5.1.6). Catalysed by beta-ureidopropionase: pyd3.

Pyrimidine ribonucleotide biosynthesis, UMP => UDP/UTP,CDP/CTP (module M00052, complete in this genome)
1. UMP <=> UDP. ATP + UMP <=> ADP + UDP (R00158, EC 2.7.4.14). Catalysed by UMP-CMP kinase: Dak1 (116429739).
2. UDP <=> UTP. ATP + UDP <=> ADP + UTP (R00156, EC 2.7.4.6). Catalysed by nucleoside-diphosphate kinase: 116435203, awd (116425186), nmdyn-D7 (116426192).
3. UTP => CTP. ATP + UTP + Ammonia <=> ADP + Orthophosphate + CTP (R00571, EC 6.3.4.2). Catalysed by CTP synthase: Ctps (116426816). Alternatively: ATP + UTP + L-Glutamine + H2O <=> ADP + Orthophosphate + CTP + L-Glutamate (R00573, EC 6.3.4.2). Catalysed by CTP synthase: Ctps.
4. CTP <=> CDP. ATP + CDP <=> ADP + CTP (R00570, EC 2.7.4.6). Catalysed by nucleoside-diphosphate kinase: 116435203, awd, nmdyn-D7.

Deoxyribonucleotide biosynthesis, ADP/GDP/CDP/UDP => dATP/dGTP/dCTP/dUTP (module M00053, complete in this genome)
1. ADP => dADP. dADP + Thioredoxin disulfide + H2O <=> Thioredoxin + ADP (R02017, EC 1.17.4.1). Catalysed by ribonucleoside-diphosphate reductase subunit M1: RnrL (116429690); ribonucleoside-diphosphate reductase subunit M2: RnrS (116431464).
2. dADP => dATP. ATP + dADP <=> ADP + dATP (R01137, EC 2.7.4.6). Catalysed by nucleoside-diphosphate kinase: 116435203, awd, nmdyn-D7.
3. New starting compound: GDP => dGDP. dGDP + Thioredoxin disulfide + H2O <=> GDP + Thioredoxin (R02019, EC 1.17.4.1). Catalysed by ribonucleoside-diphosphate reductase subunit M1: RnrL; ribonucleoside-diphosphate reductase subunit M2: RnrS.
4. dGDP => dGTP. ATP + dGDP <=> ADP + dGTP (R01857, EC 2.7.4.6). Catalysed by nucleoside-diphosphate kinase: 116435203, awd, nmdyn-D7.
5. New starting compound: CDP => dCDP. dCDP + Thioredoxin disulfide + H2O <=> Thioredoxin + CDP (R02024, EC 1.17.4.1). Catalysed by ribonucleoside-diphosphate reductase subunit M1: RnrL; ribonucleoside-diphosphate reductase subunit M2: RnrS.
6. dCDP <=> dCTP. ATP + dCDP <=> ADP + dCTP (R02326, EC 2.7.4.6). Catalysed by nucleoside-diphosphate kinase: 116435203, awd, nmdyn-D7.
7. New starting compound: UDP => dUDP. dUDP + Thioredoxin disulfide + H2O <=> Thioredoxin + UDP (R02018, EC 1.17.4.1). Catalysed by ribonucleoside-diphosphate reductase subunit M1: RnrL; ribonucleoside-diphosphate reductase subunit M2: RnrS.
8. dUDP <=> dUTP. ATP + dUDP <=> ADP + dUTP (R02331, EC 2.7.4.6). Catalysed by nucleoside-diphosphate kinase: 116435203, awd, nmdyn-D7.

De novo pyrimidine biosynthesis, glutamine (+ PRPP) => UMP (module M00051, partly present)
1. L-Glutamine => Carbamoyl phosphate. 2 ATP + L-Glutamine + HCO3- + H2O <=> 2 ADP + Orthophosphate + L-Glutamate + Carbamoyl phosphate (R00575, EC 6.3.5.5). Catalysed by carbamoyl-phosphate synthase / aspartate carbamoyltransferase / dihydroorotase: rudimentary (116428453).
2. Carbamoyl phosphate => N-Carbamoyl-L-aspartate. Carbamoyl phosphate + L-Aspartate <=> Orthophosphate + N-Carbamoyl-L-aspartate (R01397, EC 2.1.3.2). Catalysed by carbamoyl-phosphate synthase / aspartate carbamoyltransferase / dihydroorotase: rudimentary.
3. N-Carbamoyl-L-aspartate <=> (S)-Dihydroorotate. (S)-Dihydroorotate + H2O <=> N-Carbamoyl-L-aspartate (R01993, EC 3.5.2.3). Catalysed by carbamoyl-phosphate synthase / aspartate carbamoyltransferase / dihydroorotase: rudimentary.
4. (S)-Dihydroorotate <=> Orotate. (S)-Dihydroorotate + Quinone <=> Orotate + Hydroquinone (R01868, EC 1.3.5.2). Catalysed by dihydroorotate dehydrogenase: Dhod (116433513).
5. Orotate + 5-Phospho-alpha-D-ribose 1-diphosphate <=> Orotidine 5'-phosphate. Orotidine 5'-phosphate + Diphosphate <=> Orotate + 5-Phospho-alpha-D-ribose 1-diphosphate (R01870, EC 2.4.2.10). Catalysed by uridine monophosphate synthetase: r-l (116427014).
6. Orotidine 5'-phosphate => UMP. Orotidine 5'-phosphate <=> UMP + CO2 (R00965, EC 4.1.1.23). Catalysed by uridine monophosphate synthetase: r-l.

Pyrimidine deoxyribonucleotide biosynthesis, UDP => dTTP (module M00938, partly present)
1. UDP => dUDP. Reaction R02018 (RnrL, RnrS), as in step 7 of module M00053.
2. dUDP <=> dUTP. Reaction R02331 (116435203, awd, nmdyn-D7), as in step 8 of module M00053.
3. dUTP => dUMP. Reaction R02100. No gene is listed for this step.
4. dUMP => dTMP. dUMP + 5,10-Methylenetetrahydrofolate <=> Dihydrofolate + dTMP (R02101, EC 2.1.1.45). Catalysed by thymidylate synthase: Ts (116425894).
5. dTMP => dTDP. ATP + dTMP <=> ADP + dTDP (R02094, EC 2.7.4.9). Catalysed by dTMP kinase: 116432089.
6. dTDP <=> dTTP. ATP + dTDP <=> ADP + dTTP (R02093, EC 2.7.4.6). Catalysed by nucleoside-diphosphate kinase: 116435203, awd, nmdyn-D7.

Further reactions
* UMP => Uridine. UMP + H2O <=> Uridine + Orthophosphate (R00963, EC 3.1.3.5). Catalysed by 5'-nucleotidase: Nt5b (116431472); 5'-nucleotidase: 116426969.
* Uridine => UMP. ATP + Uridine <=> ADP + UMP (R00964, EC 2.7.1.48). Catalysed by uridine kinase: Uck (116434855), 116426326.
* Uracil <=> Pseudouridine 5'-phosphate. Uracil + D-Ribose 5-phosphate <=> Pseudouridine 5'-phosphate + H2O (R01055, EC 4.2.1.70). Catalysed by pseudouridylate synthase / pseudouridine kinase: 116433651.
* Uridine => UMP. UTP + Uridine <=> UDP + UMP (R00967). Catalysed by uridine kinase: Uck, 116426326.
* Uridine => UMP. GTP + Uridine <=> GDP + UMP (R00968, EC 2.7.1.48). Catalysed by uridine kinase: Uck, 116426326.
* Uridine => UMP. ITP + Uridine <=> IDP + UMP (R00970). Catalysed by uridine kinase: Uck, 116426326.
* Uridine <=> Uracil. Uridine + Orthophosphate <=> Uracil + alpha-D-Ribose 1-phosphate (R01876, EC 2.4.2.3). Catalysed by uridine phosphorylase: 116427626.
* Uridine => UMP. dGTP + Uridine <=> dGDP + UMP (R01880). Catalysed by uridine kinase: Uck, 116426326.
* Uridine => UMP. dTTP + Uridine <=> dTDP + UMP (R02097). Catalysed by uridine kinase: Uck, 116426326.
* Uridine => UMP. dCTP + Uridine <=> dCDP + UMP (R02327). Catalysed by uridine kinase: Uck, 116426326.
* Uridine => UMP. dUTP + Uridine <=> dUDP + UMP (R02332). Catalysed by uridine kinase: Uck, 116426326.
* UDP => UMP. UDP + H2O <=> UMP + Orthophosphate (R00155, EC 3.6.1.6). Catalysed by ectonucleoside triphosphate diphosphohydrolase 5/6: NTPase (116430711); soluble calcium-activated nucleotidase 1: 116425319.
* dUMP => dUDP. ATP + dUMP <=> ADP + dUDP (R02098, EC 2.7.4.9). Catalysed by dTMP kinase: 116432089.
* dUMP => Deoxyuridine. dUMP + H2O <=> Deoxyuridine + Orthophosphate (R02102, EC 3.1.3.5, 3.1.3.89). Catalysed by 5'-nucleotidase: Nt5b; 5'-deoxynucleotidase: 116430895; 5'-nucleotidase: 116426969.
* Deoxyuridine => dUMP. ATP + Deoxyuridine <=> ADP + dUMP (R02099, EC 2.7.1.145). Catalysed by deoxynucleoside kinase: dnk (116423874).
* Deoxyuridine <=> Uracil. Deoxyuridine + Orthophosphate <=> Uracil + 2-Deoxy-D-ribose 1-phosphate (R02484, EC 2.4.2.3). Catalysed by uridine phosphorylase: 116427626.
* dTMP => Thymidine. dTMP + H2O <=> Thymidine + Orthophosphate (R01569, EC 3.1.3.5, 3.1.3.89). Catalysed by 5'-nucleotidase: Nt5b; 5'-deoxynucleotidase: 116430895; 5'-nucleotidase: 116426969.
* Thymidine => dTMP. ATP + Thymidine <=> ADP + dTMP (R01567, EC 2.7.1.145). Catalysed by deoxynucleoside kinase: dnk.
* Cytidine => CMP. ATP + Cytidine <=> ADP + CMP (R00513, EC 2.7.1.48). Catalysed by uridine kinase: Uck, 116426326.
* CMP => Cytidine. CMP + H2O <=> Cytidine + Orthophosphate (R00511, EC 3.1.3.5, 3.1.3.91). Catalysed by 5'-nucleotidase: Nt5b; 5'-nucleotidase: 116426969; 7-methylguanosine nucleotidase: cN-IIIB (116426506).
* Cytidine => CMP. UTP + Cytidine <=> UDP + CMP (R00516). Catalysed by uridine kinase: Uck, 116426326.
* CMP <=> CDP. ATP + CMP <=> ADP + CDP (R00512, EC 2.7.4.14). Catalysed by UMP-CMP kinase: Dak1.
* dCMP => dUMP. dCMP + H2O <=> dUMP + Ammonia (R01663, EC 3.5.4.12). Catalysed by dCMP deaminase: 116429675.
* dCMP => Deoxycytidine. dCMP + H2O <=> Deoxycytidine + Orthophosphate (R01664, EC 3.1.3.5, 3.1.3.89). Catalysed by 5'-nucleotidase: Nt5b; 5'-deoxynucleotidase: 116430895; 5'-nucleotidase: 116426969.
* Deoxycytidine => dCMP. ATP + Deoxycytidine <=> ADP + dCMP (R01666, EC 2.7.1.145). Catalysed by deoxynucleoside kinase: dnk.
* dCMP <=> dCDP. ATP + dCMP <=> ADP + dCDP (R01665, EC 2.7.4.14). Catalysed by UMP-CMP kinase: Dak1.
* 2'-Deoxy-5-hydroxymethylcytidine-5'-diphosphate => 2'-Deoxy-5-hydroxymethylcytidine-5'-triphosphate. 2'-Deoxy-5-hydroxymethylcytidine-5'-diphosphate + ATP <=> 2'-Deoxy-5-hydroxymethylcytidine-5'-triphosphate + ADP (R00139, EC 2.7.4.6). Catalysed by nucleoside-diphosphate kinase: 116435203, awd, nmdyn-D7.
* Deoxycytidine => Deoxyuridine. Deoxycytidine + H2O <=> Deoxyuridine + Ammonia (R02485, EC 3.5.4.5). Catalysed by cytidine deaminase: 116434703.
* Cytidine => CMP. GTP + Cytidine <=> GDP + CMP (R00517, EC 2.7.1.48). Catalysed by uridine kinase: Uck, 116426326.
* Cytidine => CMP. dATP + Cytidine <=> dADP + CMP (R01548). Catalysed by uridine kinase: Uck, 116426326.
* Cytidine => Uridine. Cytidine + H2O <=> Uridine + Ammonia (R01878, EC 3.5.4.5). Catalysed by cytidine deaminase: 116434703.
* Cytidine => CMP. dGTP + Cytidine <=> dGDP + CMP (R02091). Catalysed by uridine kinase: Uck, 116426326.
* Cytidine => CMP. dCTP + Cytidine <=> dCDP + CMP (R02371). Catalysed by uridine kinase: Uck, 116426326.
* Cytidine => CMP. dUTP + Cytidine <=> dUDP + CMP (R02372). Catalysed by uridine kinase: Uck, 116426326.
* P1,P4-Bis(5'-uridyl) tetraphosphate => UTP. P1,P4-Bis(5'-uridyl) tetraphosphate + H2O <=> UTP + UMP (R00969, EC 3.6.1.17). Catalysed by bis(5'-nucleosidyl)-tetraphosphatase: Apf (116433221).
* Pseudouridine => Pseudouridine 5'-phosphate. ATP + Pseudouridine <=> ADP + Pseudouridine 5'-phosphate (R03315, EC 2.7.1.83). Catalysed by pseudouridylate synthase / pseudouridine kinase: 116433651.

Modules complete in this genome
* Pyrimidine degradation, uracil => beta-alanine, thymine => 3-aminoisobutanoate (M00046)
* Pyrimidine ribonucleotide biosynthesis, UMP => UDP/UTP,CDP/CTP (M00052)
* Deoxyribonucleotide biosynthesis, ADP/GDP/CDP/UDP => dATP/dGTP/dCTP/dUTP (M00053)
